Organism: Brassica napus
Source: MapMan bin assignment (PLAZA 5.0)

Genes assigned to this bin (4):
C08p39560, A04p18400, A09p56610, C04p53670

MapMan bin: Protein biosynthesis > organelle machinery > plastidial ribosome > large ribosomal subunit proteome > component psRPL35
Identifier: 17.7.2.1.30
Parent bin: Protein biosynthesis > organelle machinery > plastidial ribosome > large ribosomal subunit proteome
